Organism: Zea mays CML333
Source: MaizeGDB_E2P2_CML333 E2P2 pathway table (computationally predicted pathway/genome database)

Steps:
1. (S)-malate + NAD+ <=> oxaloacetate + NADH + H+ (EC 1.1.1.37)
   enzyme: (S)-malate dehydrogenase (NAD(+), oxaloacetate-forming), encoded by Zm00026ab040720, Zm00026ab045730, Zm00026ab059270, Zm00026ab074490, Zm00026ab134700, Zm00026ab155770, Zm00026ab159340, Zm00026ab181000, Zm00026ab224370, Zm00026ab299730, Zm00026ab331600, Zm00026ab347560
2. oxaloacetate + ATP <=> CO2 + phosphoenolpyruvate + ADP (EC 4.1.1.49)
   enzyme: phosphoenolpyruvate carboxykinase (ATP), encoded by Zm00026ab006530, Zm00026ab011040, Zm00026ab123200, Zm00026ab137170, Zm00026ab186650, Zm00026ab203560, Zm00026ab261220, Zm00026ab336830, Zm00026ab345020, Zm00026ab400460, Zm00026ab432740
3. (S)-malate + NAD+ => pyruvate + CO2 + NADH (EC 1.1.1.38)
   enzyme: malate dehydrogenase (oxaloacetate-decarboxylating), encoded by Zm00026ab325790
4. (S)-malate + NADP+ => pyruvate + CO2 + NADPH (EC 1.1.1.40)
   enzyme: malate dehydrogenase (oxaloacetate-decarboxylating) (NADP(+)), encoded by Zm00026ab010630, Zm00026ab018750, Zm00026ab038320, Zm00026ab115770, Zm00026ab121200, Zm00026ab137520, Zm00026ab155490, Zm00026ab286540, Zm00026ab287020, Zm00026ab288930, Zm00026ab288940, Zm00026ab353400, Zm00026ab374090, Zm00026ab419870
5. H2O + pyruvate + ATP <=> 2 H+ + phosphate + phosphoenolpyruvate + AMP (EC 2.7.9.2)
   no enzyme is linked to this step in the database
   follows step 3
6. phosphoenolpyruvate + H2O <=> 2-phospho-D-glycerate (EC 4.2.1.11)
   enzyme: phosphopyruvate hydratase, encoded by Zm00026ab000340, Zm00026ab011760, Zm00026ab026700, Zm00026ab098780, Zm00026ab135390, Zm00026ab254430, Zm00026ab273240, Zm00026ab314940, Zm00026ab315350, Zm00026ab337810, Zm00026ab377190, Zm00026ab380900, Zm00026ab400090
   follows step 2
7. 2-phospho-D-glycerate <=> 3-phospho-D-glycerate (EC 5.4.2.12)
   enzyme: phosphoglycerate mutase (2,3-diphosphoglycerate-independent), encoded by Zm00026ab015760, Zm00026ab035770, Zm00026ab138130, Zm00026ab150580, Zm00026ab273910, Zm00026ab371590, Zm00026ab412990
8. 3-phospho-D-glycerate + ATP <=> 3-phospho-D-glyceroyl phosphate + ADP (EC 2.7.2.3)
   enzyme: phosphoglycerate kinase, encoded by Zm00026ab047260, Zm00026ab151500, Zm00026ab220360, Zm00026ab235570, Zm00026ab294750, Zm00026ab325170, Zm00026ab356030
9. H+ + 3-phospho-D-glyceroyl phosphate + NADH <=> D-glyceraldehyde 3-phosphate + phosphate + NAD+ (EC 1.2.1.12)
   enzyme: glyceraldehyde-3-phosphate dehydrogenase (phosphorylating), encoded by Zm00026ab080860, Zm00026ab129000, Zm00026ab175130, Zm00026ab185570, Zm00026ab209680, Zm00026ab235640, Zm00026ab248810, Zm00026ab264440, Zm00026ab401890, Zm00026ab427060, Zm00026ab427090
10. glycerone phosphate <=> D-glyceraldehyde 3-phosphate (EC 5.3.1.1)
   enzyme: triose-phosphate isomerase, encoded by Zm00026ab086750, Zm00026ab103620, Zm00026ab124420, Zm00026ab323540, Zm00026ab339190, Zm00026ab349280, Zm00026ab370520
   follows step 11
11. glycerone phosphate + D-glyceraldehyde 3-phosphate <=> β-D-fructofuranose 1,6-bisphosphate (EC 4.1.2.13)
   enzyme: fructose-bisphosphate aldolase, encoded by Zm00026ab062860, Zm00026ab117070, Zm00026ab126430, Zm00026ab145080, Zm00026ab159750, Zm00026ab203060, Zm00026ab273700, Zm00026ab338180, Zm00026ab368100, Zm00026ab389100, Zm00026ab410560
   follows step 9
12. β-D-fructofuranose 1,6-bisphosphate + H2O => β-D-fructofuranose 6-phosphate + phosphate (EC 3.1.3.11; location: periplasm (sensu Gram-negative Bacteria), cytosol)
   enzyme: fructose-bisphosphatase, encoded by Zm00026ab011810, Zm00026ab147550, Zm00026ab351920, Zm00026ab392100
13. β-D-fructofuranose 6-phosphate <=> α-D-glucose 6-phosphate (EC 5.3.1.9)
   enzyme: glucose-6-phosphate isomerase, encoded by Zm00026ab059400, Zm00026ab101050, Zm00026ab319320, Zm00026ab396680, Zm00026ab410820

Genes (103): Zm00026ab040720, Zm00026ab045730, Zm00026ab059270, Zm00026ab074490, Zm00026ab134700, Zm00026ab155770, Zm00026ab159340, Zm00026ab181000, Zm00026ab224370, Zm00026ab299730, Zm00026ab331600, Zm00026ab347560, Zm00026ab006530, Zm00026ab011040, Zm00026ab123200, Zm00026ab137170, Zm00026ab186650, Zm00026ab203560, Zm00026ab261220, Zm00026ab336830, Zm00026ab345020, Zm00026ab400460, Zm00026ab432740, Zm00026ab325790, Zm00026ab010630, Zm00026ab018750, Zm00026ab038320, Zm00026ab115770, Zm00026ab121200, Zm00026ab137520, Zm00026ab155490, Zm00026ab286540, Zm00026ab287020, Zm00026ab288930, Zm00026ab288940, Zm00026ab353400, Zm00026ab374090, Zm00026ab419870, Zm00026ab000340, Zm00026ab011760, Zm00026ab026700, Zm00026ab098780, Zm00026ab135390, Zm00026ab254430, Zm00026ab273240, Zm00026ab314940, Zm00026ab315350, Zm00026ab337810, Zm00026ab377190, Zm00026ab380900, Zm00026ab400090, Zm00026ab015760, Zm00026ab035770, Zm00026ab138130, Zm00026ab150580, Zm00026ab273910, Zm00026ab371590, Zm00026ab412990, Zm00026ab047260, Zm00026ab151500, Zm00026ab220360, Zm00026ab235570, Zm00026ab294750, Zm00026ab325170, Zm00026ab356030, Zm00026ab080860, Zm00026ab129000, Zm00026ab175130, Zm00026ab185570, Zm00026ab209680, Zm00026ab235640, Zm00026ab248810, Zm00026ab264440, Zm00026ab401890, Zm00026ab427060, Zm00026ab427090, Zm00026ab086750, Zm00026ab103620, Zm00026ab124420, Zm00026ab323540, Zm00026ab339190, Zm00026ab349280, Zm00026ab370520, Zm00026ab062860, Zm00026ab117070, Zm00026ab126430, Zm00026ab145080, Zm00026ab159750, Zm00026ab203060, Zm00026ab273700, Zm00026ab338180, Zm00026ab368100, Zm00026ab389100, Zm00026ab410560, Zm00026ab011810, Zm00026ab147550, Zm00026ab351920, Zm00026ab392100, Zm00026ab059400, Zm00026ab101050, Zm00026ab319320, Zm00026ab396680, Zm00026ab410820

Pathway name: gluconeogenesis I

Identifier: GLUCONEO-PWY
Pathway class: Gluconeogenesis
Linked pathways: (S)-malate -> acetyl-CoA + H2O + glyoxylate => H+ + (S)-malate + coenzyme A
Evidence in the reference record: experimental

Summary (from the reference record of this pathway):
Gluconeogenesis is the generation of glucose from non-sugar carbon substrates like pyruvate, lactate, glycerol and a variety of amino acids. The conversion of amino acids into sugars occurs through the release of acetyl-CoA during their oxidation (e.g. fatty acid β-oxidation II (peroxisome)), which is then converted into oxaloacetate via the glyoxylate cycle. Pyruvate orthophosphate dikinase (PPDK), which catalyzes the conversion of pyruvate into phosphoenolpyruvate (PEP), is known for its role in C4 photosynthesis but has no established function in C3 plants. In Arabidopsis thaliana, one gene is thought to encode this enzyme. It has been proposed that it might provide a source of PEP to gluconeogenesis although this remains to be ascertained [PMID 16915520]. Although many of the steps in the gluconeogenesis pathways are shared with those of the glycolysis IV (plant cytosol), gluconeogenesis cannot be considered as a reversible occurrence of glycolysis because the three irreversible steps in glycolysis are bypassed in gluconeogenesis. Indeed, this mechanism ensures that both pathways do not function at the same time. One of these bypasses is the conversion step from fructose 1,6-bisphosphate to β-D-fructofuranose 6-phosphate: the glycolytic reaction is irreversibly catalyzed by phosphofructokinase, whereas, in gluconeogenesis, this is performed by a fructose-1.6-bisphosphatase. Further details concerning the regulation of gluconeogenesis/glycolysis can be found in. Note: The existence of this pathway in poplar has been computationally predicted. A preliminary review by a curator, based on various criteria, indicates that the pathway might be relevant in poplar. Nevertheless, the existence of this pathway in poplar has not been experimentally verified. For more information on the pathway please refer to the corresponding PlantCyc pathway linked to this page.
